A KEGG organism pathway
Organism: Oecophyllibacter saccharovorans (Prokaryotes > Bacteria > Alphaproteobacteria > Oecophyllibacter)
Derived from the reference map by orthology, which does not show that the pathway is active here.
Only part of this genome's gene assignments is listed here.

Reaction sequence 1:
1. L-Glutamate => gamma-L-Glutamyl-L-cysteine. ATP + L-Glutamate + L-Cysteine <=> ADP + Orthophosphate + gamma-L-Glutamyl-L-cysteine (R00894, EC 6.3.2.2). Catalysed by glutamate---cysteine ligase: E3E11_00370.
2. gamma-L-Glutamyl-L-cysteine => Glutathione. ATP + gamma-L-Glutamyl-L-cysteine + Glycine <=> ADP + Orthophosphate + Glutathione (R00497, EC 6.3.2.3). Catalysed by glutathione synthase: gshB (E3E11_07315).

Further reactions:
* NADPH + Glutathione disulfide => NADP+ + Glutathione. 2 Glutathione + NADP+ <=> Glutathione disulfide + NADPH + H+ (R00115, EC 1.8.1.7). Catalysed by glutathione reductase (NADPH): gorA (E3E11_06940).
* Glutathione => Glutathione disulfide. Hydrogen peroxide + 2 Glutathione <=> Glutathione disulfide + 2 H2O (R00274, EC 1.11.1.9). Catalysed by glutathione peroxidase: E3E11_07390.
* Glutathione => Cys-Gly + L-Glutamate. Glutathione + H2O <=> Cys-Gly + L-Glutamate (R00494, EC 3.4.19.13). Catalysed by gamma-glutamyltranspeptidase / glutathione hydrolase: E3E11_03055, ggt (E3E11_05155).
* Cys-Gly => Glycine + L-Cysteine. Cys-Gly + H2O <=> L-Cysteine + Glycine (R00899, EC 3.4.11.1). Catalysed by leucyl aminopeptidase: E3E11_01495, E3E11_07520.
* Glutathione + L-Amino acid => (5-L-Glutamyl)-L-amino acid + Cys-Gly. Glutathione + L-Amino acid <=> Cys-Gly + (5-L-Glutamyl)-L-amino acid (R01262, EC 2.3.2.2). Catalysed by gamma-glutamyltranspeptidase / glutathione hydrolase: E3E11_03055, ggt.
* RX + Glutathione => R-S-Glutathione. RX + Glutathione <=> Halide + R-S-Glutathione (R03522, EC 2.5.1.18). Catalysed by glutathione S-transferase: E3E11_01915, E3E11_03330, E3E11_08140.
* R-S-Glutathione => R-S-Cysteinylglycine + L-Glutamate. R-S-Glutathione + H2O <=> R-S-Cysteinylglycine + L-Glutamate (R03916, EC 2.3.2.2). Catalysed by gamma-glutamyltranspeptidase / glutathione hydrolase: E3E11_03055, ggt.
* R-S-Cysteinylglycine => S-Substituted L-cysteine + Glycine. R-S-Cysteinylglycine + H2O <=> S-Substituted L-cysteine + Glycine (R04951, EC 3.4.11.1). Catalysed by leucyl aminopeptidase: E3E11_01495, E3E11_07520.
* NADP+ => NADPH. 6-Phospho-D-gluconate + NADP+ <=> D-Ribulose 5-phosphate + CO2 + NADPH + H+ (R01528, EC 1.1.1.44). Catalysed by 6-phosphogluconate dehydrogenase: gnd (E3E11_06430).
* NADP+ => NADPH. beta-D-Glucose 6-phosphate + NADP+ <=> D-Glucono-1,5-lactone 6-phosphate + NADPH + H+ (R02736, EC 1.1.1.363, 1.1.1.49). Catalysed by glucose-6-phosphate 1-dehydrogenase: zwf (E3E11_00925).

This pathway is Glutathione metabolism - Oecophyllibacter saccharovorans.
KEGG pathway neh00480
Class: Metabolism > Metabolism of other amino acids

Modules complete in this genome:
* Glutathione biosynthesis, glutamate => glutathione (M00118)
